A pathway in Canis familiaris.

How the pathway is wired (the order is not curated; it follows the arrows of the diagram):
1. ROS / Hypoxia inhibits EGLN1
2. ROS / Hypoxia inhibits HIF1AN
3. EGLN1 inhibits HIF1A
4. HIF1A leads to (ARNT, HIF1A)
5. (ARNT, HIF1A) leads to Glycolysis (PFKL, SLC16A1 (LOC119866851), LDHA, PDHA1, PKM2, PGK1, SLC2A1, HK1, SLC2A3)
6. (ARNT, HIF1A) leads to Proliferation (IGFBP1, IGFBP2, VEGFA, TGFA, TGFB3, IGFBP3)
7. (ARNT, HIF1A) leads to Survival (BIRC5, PTGS2, BCL2A1, MCL1, BCL2L1)
8. (ARNT, HIF1A) leads to Angiogenesis (SERPINE1, EDN1, NOS2, PTGS2, ANGPT1, VEGFA, TGFB3, TGFA, epo, ANGPT2)
9. (ARNT, HIF1A) leads to Apoptosis (BNIP3, BNIP3L, BID, PMAIP1, TP53, BAX, BAK1)
10. HIF1AN inhibits HIF1A

Members (37): ARNT, PFKL, LOC119866851, LDHA, PDHA1, HIF1AN, PKM2, PGK1, SLC2A1, EGLN1, HK1, SLC2A3, HIF1A, SERPINE1, EDN1, NOS2, PTGS2, ANGPT1, VEGFA, IGFBP1, IGFBP2, TGFA, TGFB3, IGFBP3, EPO, ANGPT2, BIRC5, BCL2A1, MCL1, BCL2L1, BNIP3, BNIP3L, BID, PMAIP1, TP53, BAX, BAK1

Pathway name: Photodynamic therapy-induced HIF-1 survival signaling
Organism: Canis familiaris. WikiPathways WP3614.
This pathway was inferred from Homo sapiens pathway WP3614.gpml (WP3614_r137133) with a 88.0% conversion rate.
Classified as: cancer; altered regulatory pathway

Photodynamic therapy may induce a hypoxic survival response mediated by HIF-1.


Proteins on this pathway have targeted assays available via the CPTAC Assay Portal.

Diagram labels: Gene transcription
References:
- Weijer R et al. (2015) Low-power photodynamic therapy induces survival signaling in perihilar cholangiocarcinoma cells. BMC Cancer. PMID 26705830
- Broekgaarden M et al. (2015) Tumor cell survival pathways activated by photodynamic therapy: a molecular basis for pharmacological inhibition strategies. Cancer Metastasis Rev. PMID 26516076